Tetrahydrofolate biosynthesis in Billgrantia pellis

Class: Cofactor biosynthesis. Proteins placed by automatic annotation (unreviewed entries).

Sub-pathway: 2-amino-4-hydroxy-6-hydroxymethyl-7,8-dihydropteridine diphosphate from 7,8-dihydroneopterin triphosphate
Step 3 of 4: dihydroneopterin aldolase (EC 4.1.2.25); 7,8-dihydroneopterin epimerase (EC 5.1.99.8). Genes: folB (F0A17_10225, A0A7V7KHE7)
  7,8-dihydroneopterin = 6-hydroxymethyl-7,8-dihydropterin + glycolaldehyde [RHEA:10540]
  7,8-dihydroneopterin = 7,8-dihydromonapterin [RHEA:45328]

Sub-pathway: 7,8-dihydrofolate from 2-amino-4-hydroxy-6-hydroxymethyl-7,8-dihydropteridine diphosphate and 4-aminobenzoate
Step 2 of 2: tetrahydrofolate synthase (EC 6.3.2.17); dihydrofolate synthase (EC 6.3.2.12). Genes: folC (F0A17_01585, A0A7V7KJR6)
  (6S)-5,6,7,8-tetrahydrofolyl-(gamma-L-Glu)(n) + L-glutamate + ATP = (6S)-5,6,7,8-tetrahydrofolyl-(gamma-L-Glu)(n+1) + ADP + phosphate + H(+) [RHEA:10580]
  7,8-dihydropteroate + L-glutamate + ATP = 7,8-dihydrofolate + ADP + phosphate + H(+) [RHEA:23584]
  (6R)-5,10-methylenetetrahydrofolyl-(gamma-L-Glu)(n) + L-glutamate + ATP = (6R)-5,10-methylenetetrahydrofolyl-(gamma-L-Glu)(n+1) + ADP + phosphate + H(+) [RHEA:51912]
  10-formyltetrahydrofolyl-(gamma-L-Glu)(n) + L-glutamate + ATP = 10-formyltetrahydrofolyl-(gamma-L-Glu)(n+1) + ADP + phosphate + H(+) [RHEA:51904]

Sub-pathway: 5,6,7,8-tetrahydrofolate from 7,8-dihydrofolate
Step 1 of 1: dihydrofolate reductase (EC 1.5.1.3). Genes: F0A17_06675 (A0A7V7KGS2)
  (6S)-5,6,7,8-tetrahydrofolate + NADP(+) = 7,8-dihydrofolate + NADPH + H(+) [RHEA:15009]

Not placed at a step:
Other members. Genes: folK (F0A17_17045, A0A7V7FXJ9), folK (F0A17_10230, A0A7V7G017)
